Organism: Eragrostis curvula
Source: MapMan bin assignment (PLAZA 5.0)

Genes assigned to this bin (1):
- EJB05_28809

MapMan bin: External stimuli response > pathogen > effector-triggered immunity (ETI) network > EDS1-PAD4/SAG101 signalling heterodimers > component PAD4
Identifier: 26.9.2.4.2
Parent bin: External stimuli response > pathogen > effector-triggered immunity (ETI) network > EDS1-PAD4/SAG101 signalling heterodimers
